A KEGG organism pathway
Organism: Bulleidia sp. zg-1006 (Prokaryotes > Bacteria > other Bacillota > Bulleidia)
Derived from the reference map by orthology, which does not show that the pathway is active here.

Reactions:
* dUTP => dUMP. dUTP + H2O <=> dUMP + Diphosphate (R02100, EC 3.6.1.23). Catalysed by dUTP diphosphatase: JOS54_05005.
* dTMP => dTDP. ATP + dTMP <=> ADP + dTDP (R02094, EC 2.7.4.9). Catalysed by dTMP kinase: JOS54_07755.
* UMP <=> UDP. ATP + UMP <=> ADP + UDP (R00158, EC 2.7.4.22). Catalysed by uridylate kinase: JOS54_02240.
* Uracil => UMP. UMP + Diphosphate <=> Uracil + 5-Phospho-alpha-D-ribose 1-diphosphate (R00966, EC 2.4.2.9). Catalysed by uracil phosphoribosyltransferase: upp (JOS54_01425); pyrimidine operon attenuation protein / uracil phosphoribosyltransferase: pyrR (JOS54_01540).
* Uridine => UMP. ATP + Uridine <=> ADP + UMP (R00964, EC 2.7.1.48). Catalysed by uridine kinase: udk (JOS54_03320).
* Uracil <=> Pseudouridine 5'-phosphate. Uracil + D-Ribose 5-phosphate <=> Pseudouridine 5'-phosphate + H2O (R01055, EC 4.2.1.70). Catalysed by pseudouridylate synthase: JOS54_01195.
* Uridine => UMP. UTP + Uridine <=> UDP + UMP (R00967). Catalysed by uridine kinase: udk.
* Uridine => UMP. GTP + Uridine <=> GDP + UMP (R00968, EC 2.7.1.48). Catalysed by uridine kinase: udk.
* Uridine => UMP. ITP + Uridine <=> IDP + UMP (R00970). Catalysed by uridine kinase: udk.
* Uridine => Uracil. Uridine + H2O <=> Uracil + D-Ribose (R01080, EC 3.2.2.3, 3.2.2.8). Catalysed by pyrimidine-specific ribonucleoside hydrolase: JOS54_05105.
* Uridine <=> Uracil. Uridine + Orthophosphate <=> Uracil + alpha-D-Ribose 1-phosphate (R01876, EC 2.4.2.3). Catalysed by uridine phosphorylase: JOS54_05135, udp (JOS54_05175).
* Uridine => UMP. dGTP + Uridine <=> dGDP + UMP (R01880). Catalysed by uridine kinase: udk.
* Uridine => UMP. dTTP + Uridine <=> dTDP + UMP (R02097). Catalysed by uridine kinase: udk.
* Uridine => UMP. dCTP + Uridine <=> dCDP + UMP (R02327). Catalysed by uridine kinase: udk.
* Uridine => UMP. dUTP + Uridine <=> dUDP + UMP (R02332). Catalysed by uridine kinase: udk.
* dUMP => dUDP. ATP + dUMP <=> ADP + dUDP (R02098, EC 2.7.4.9). Catalysed by dTMP kinase: JOS54_07755.
* Deoxyuridine => dUMP. ATP + Deoxyuridine <=> ADP + dUMP (R02099, EC 2.7.1.21). Catalysed by thymidine kinase: JOS54_02875.
* Deoxyuridine <=> Uracil. Deoxyuridine + Orthophosphate <=> Uracil + 2-Deoxy-D-ribose 1-phosphate (R02484, EC 2.4.2.3). Catalysed by uridine phosphorylase: JOS54_05135, udp.
* Thymidine => dTMP. ATP + Thymidine <=> ADP + dTMP (R01567, EC 2.7.1.21). Catalysed by thymidine kinase: JOS54_02875.
* dTTP => dTMP. dTTP + H2O <=> dTMP + Diphosphate (R11323, EC 3.6.1.-). Catalysed by nucleoside triphosphate pyrophosphatase: maf (JOS54_06005).
* UTP => UMP. UTP + H2O <=> UMP + Diphosphate (R00662, EC 3.6.1.-). Catalysed by nucleoside triphosphate pyrophosphatase: maf.
* UTP => dUTP. UTP + Formate <=> dUTP + CO2 + H2O (R11635, EC 1.1.98.6). Catalysed by ribonucleoside-triphosphate reductase (formate): JOS54_01495, nrdD (JOS54_01695).
* CTP => CMP. CTP + H2O <=> CMP + Diphosphate (R00515, EC 3.6.1.-). Catalysed by nucleoside triphosphate pyrophosphatase: maf.
* Cytidine => CMP. ATP + Cytidine <=> ADP + CMP (R00513, EC 2.7.1.48). Catalysed by uridine kinase: udk.
* Cytidine => CMP. UTP + Cytidine <=> UDP + CMP (R00516). Catalysed by uridine kinase: udk.
* CMP <=> CDP. ATP + CMP <=> ADP + CDP (R00512, EC 2.7.4.25). Catalysed by CMP/dCMP kinase: JOS54_03865.
* dCMP => dUMP. dCMP + H2O <=> dUMP + Ammonia (R01663, EC 3.5.4.12). Catalysed by dCMP deaminase: JOS54_03670.
* dCMP <=> dCDP. ATP + dCMP <=> ADP + dCDP (R01665, EC 2.7.4.25). Catalysed by CMP/dCMP kinase: JOS54_03865.
* Deoxycytidine => Deoxyuridine. Deoxycytidine + H2O <=> Deoxyuridine + Ammonia (R02485, EC 3.5.4.5). Catalysed by cytidine deaminase: cdd (JOS54_03985).
* Cytidine => CMP. GTP + Cytidine <=> GDP + CMP (R00517, EC 2.7.1.48). Catalysed by uridine kinase: udk.
* Cytidine => CMP. dATP + Cytidine <=> dADP + CMP (R01548). Catalysed by uridine kinase: udk.
* Cytidine => Uridine. Cytidine + H2O <=> Uridine + Ammonia (R01878, EC 3.5.4.5). Catalysed by cytidine deaminase: cdd.
* Cytidine => CMP. dGTP + Cytidine <=> dGDP + CMP (R02091). Catalysed by uridine kinase: udk.
* Cytidine => Cytosine. Cytidine + H2O <=> Cytosine + D-Ribose (R02137, EC 3.2.2.8). Catalysed by pyrimidine-specific ribonucleoside hydrolase: JOS54_05105.
* Cytidine => CMP. dCTP + Cytidine <=> dCDP + CMP (R02371). Catalysed by uridine kinase: udk.
* Cytidine => CMP. dUTP + Cytidine <=> dUDP + CMP (R02372). Catalysed by uridine kinase: udk.
* CTP => dCTP. CTP + Formate <=> dCTP + CO2 + H2O (R11636, EC 1.1.98.6). Catalysed by ribonucleoside-triphosphate reductase (formate): JOS54_01495, nrdD.
* 2',3'-Cyclic UMP => 3'-UMP. 2',3'-Cyclic UMP + H2O <=> 3'-UMP (R03538, EC 3.1.4.16). Catalysed by 2',3'-cyclic-nucleotide 2'-phosphodiesterase / 3'-nucleotidase: JOS54_07795.
* 3'-UMP => Uridine. 3'-UMP + H2O <=> Uridine + Orthophosphate (R01877, EC 3.1.3.6). Catalysed by 2',3'-cyclic-nucleotide 2'-phosphodiesterase / 3'-nucleotidase: JOS54_07795.
* 2',3'-Cyclic CMP => 3'-CMP. 2',3'-Cyclic CMP + H2O <=> 3'-CMP (R03929, EC 3.1.4.16). Catalysed by 2',3'-cyclic-nucleotide 2'-phosphodiesterase / 3'-nucleotidase: JOS54_07795.
* 3'-CMP => Cytidine. 3'-CMP + H2O <=> Cytidine + Orthophosphate (R02370, EC 3.1.3.6). Catalysed by 2',3'-cyclic-nucleotide 2'-phosphodiesterase / 3'-nucleotidase: JOS54_07795.

The pathway described above: Pyrimidine metabolism - Bulleidia sp. zg-1006
KEGG pathway bull00240
Class: Metabolism > Nucleotide metabolism
